One subsystem of Photobacterium_phosphoreum_A12_bc58_testmultiplegenomes (TheMEMOLab/SalmonMicrobialGenomeAtlas_SMGA), a genome-scale metabolic model of Photobacterium phosphoreum: 15 reactions and 19 genes.

reaction | equation | compartment | EC | gene rule | PMID
adenylsuccinate lyase | N6-(1,2-Dicarboxyethyl)-AMP <-> AMP + Fumarate | cytosol | 4.3.2.2 | Photobacterium_phosphoreum_A12_bc58__testmultiplegenomes.RAST.CDS.2946 or Photobacterium_phosphoreum_A12_bc58__testmultiplegenomes.RAST.CDS.2946 | -
adenylosuccinate lyase | (S)-2-[5-Amino-1-(5-phospho-D-ribosyl)imidazole-4-carboxamido]succinate <-> 5-Amino-1-(5-Phospho-D-ribosyl)imidazole-4-carboxamide + Fumarate | cytosol | 4.3.2.2 | Photobacterium_phosphoreum_A12_bc58__testmultiplegenomes.RAST.CDS.2946 | -
Phosphoribosylaminoimidazolecarboxamide Formyltransferase | 10-Formyltetrahydrofolate + 5-Amino-1-(5-Phospho-D-ribosyl)imidazole-4-carboxamide <-> 5-Formamido-1-(5-phospho-D-ribosyl)imidazole-4-carboxamide + 5,6,7,8-Tetrahydrofolate | cytosol | 2.1.2.3 | Photobacterium_phosphoreum_A12_bc58__testmultiplegenomes.RAST.CDS.830 | -
IMP Cyclohydrolase | Water + IMP <-> 5-Formamido-1-(5-phospho-D-ribosyl)imidazole-4-carboxamide | cytosol | 2.1.2.3, 3.5.4.10 | Photobacterium_phosphoreum_A12_bc58__testmultiplegenomes.RAST.CDS.830 | -
1-(5-Phosphoribosyl)-5-amino-4-imidazolecarboxamide:pyrophosphate phosphoribosyltransferase | 5-Amino-4-imidazolecarboxyamide + 5-Phospho-alpha-D-ribose 1-diphosphate -> 5-Amino-1-(5-Phospho-D-ribosyl)imidazole-4-carboxamide + proton + Diphosphate | cytosol | - | Photobacterium_phosphoreum_A12_bc58__testmultiplegenomes.RAST.CDS.1615 | -
phosphoribosylaminoimidazole carboxylase (mutase rxn) | 5-amino-1-(5-phospho-D-ribosyl)imidazole-4-carboxylate <-> 5-phosphoribosyl-5-carboxyaminoimidazole | cytosol | 5.4.99.18 | Photobacterium_phosphoreum_A12_bc58__testmultiplegenomes.RAST.CDS.683 | -
Glutamine Phosphoribosyldiphosphate Amidotransferase | L-glutamine + Water + 5-Phospho-alpha-D-ribose 1-diphosphate -> L-glutamate + Diphosphate + 5-Phospho-beta-D-ribosylamine | cytosol | 2.4.2.14 | Photobacterium_phosphoreum_A12_bc58__testmultiplegenomes.RAST.CDS.3089 | -
phosphoribosylglycinamide synthetase | ATP + Glycine + 5-Phospho-beta-D-ribosylamine -> ADP + N1-(5-Phospho-D-ribosyl)glycinamide + proton + hydrogenphosphate | cytosol | - | Photobacterium_phosphoreum_A12_bc58__testmultiplegenomes.RAST.CDS.829 | -
phosphoribosylglycinamide formyltransferase, irreversible | 10-Formyltetrahydrofolate + N1-(5-Phospho-D-ribosyl)glycinamide -> N2-Formyl-N1-(5-phospho-D-ribosyl)glycinamide + proton + 5,6,7,8-Tetrahydrofolate | cytosol | - | Photobacterium_phosphoreum_A12_bc58__testmultiplegenomes.RAST.CDS.3317 | -
Phosphoribosylformylglycinamidine Synthase | ATP + N2-Formyl-N1-(5-phospho-D-ribosyl)glycinamide + L-glutamine + Water -> ADP + 2-(Formamido)-N1-(5-phospho-D-ribosyl)acetamidine + L-glutamate + proton + hydrogenphosphate | cytosol | 6.3.5.3 | (Photobacterium_phosphoreum_A12_bc58__testmultiplegenomes.RAST.CDS.1358 or Photobacterium_phosphoreum_A12_bc58__testmultiplegenomes.RAST.CDS.1359) and (Photobacterium_phosphoreum_A12_bc58__testmultiplegenomes.RAST.CDS.1358 or Photobacterium_phosphoreum_A12_bc58__testmultiplegenomes.RAST.CDS.1359) | -
phosphoribosylaminoimidazole synthase | ATP + 2-(Formamido)-N1-(5-phospho-D-ribosyl)acetamidine -> ADP + 5-amino-1-(5-phospho-D-ribosyl)imidazole + 2 proton + hydrogenphosphate | cytosol | 6.3.3.1 | Photobacterium_phosphoreum_A12_bc58__testmultiplegenomes.RAST.CDS.3316 or Photobacterium_phosphoreum_A12_bc58__testmultiplegenomes.RAST.CDS.3314 or Photobacterium_phosphoreum_A12_bc58__testmultiplegenomes.RAST.CDS.3315 | -
phosphoribosylaminoimidazole carboxylase | 5-amino-1-(5-phospho-D-ribosyl)imidazole + ATP + Bicarbonate -> 5-phosphoribosyl-5-carboxyaminoimidazole + ADP + proton + hydrogenphosphate | cytosol | 6.3.4.18 | Photobacterium_phosphoreum_A12_bc58__testmultiplegenomes.RAST.CDS.681 or Photobacterium_phosphoreum_A12_bc58__testmultiplegenomes.RAST.CDS.682 | -
GAR transformylase-T | ATP + Formate + N1-(5-Phospho-D-ribosyl)glycinamide -> ADP + N2-Formyl-N1-(5-phospho-D-ribosyl)glycinamide + proton + hydrogenphosphate | cytosol | 2.1.2, 2.1.2.- | Photobacterium_phosphoreum_A12_bc58__testmultiplegenomes.RAST.CDS.2445 | -
Insosine Kinase | ATP + Inosine -> ADP + proton + IMP | cytosol | 2.7.1.73 | Photobacterium_phosphoreum_A12_bc58__testmultiplegenomes.RAST.CDS.2244 or Photobacterium_phosphoreum_A12_bc58__testmultiplegenomes.RAST.CDS.1638 or Photobacterium_phosphoreum_A12_bc58__testmultiplegenomes.RAST.CDS.2245 | -
phosphoribosylaminoimidazolesuccinocarboxamide synthase | 5-amino-1-(5-phospho-D-ribosyl)imidazole-4-carboxylate + L-aspartate + ATP -> (S)-2-[5-Amino-1-(5-phospho-D-ribosyl)imidazole-4-carboxamido]succinate + ADP + proton + hydrogenphosphate | cytosol | 6.3.2.6 | Photobacterium_phosphoreum_A12_bc58__testmultiplegenomes.RAST.CDS.2721 | -

Subsystem: Purine synthesis